# Multi-process regulation > UPR (Unfolded Protein Response) signalling > IRE1-bZIP60 pathway > regulatory mediator (SVB)

Organism: Elaeis guineensis
Source: MapMan bin assignment (PLAZA 5.0)

Genes assigned to this bin (22):
- p5.00_sc00009_p0126
- p5.00_sc00090_p0038
- p5.00_sc00090_p0040
- p5.00_sc00047_p0011
- p5.00_sc00001_p0241
- p5.00_sc00090_p0044
- p5.00_sc00090_p0036
- p5.00_sc00050_p0010
- p5.00_sc00016_p0193
- p5.00_sc00025_p0133
- p5.00_sc00001_p0285
- p5.00_sc00047_p0008
- p5.00_sc00090_p0039
- p5.00_sc00009_p0127
- p5.00_sc00090_p0035
- p5.00_sc00090_p0041
- p5.00_sc00050_p0034
- p5.00_sc00090_p0043
- p5.00_sc00047_p0007
- p5.00_sc00002_p0298
- p5.00_sc00090_p0037
- p5.00_sc00126_p0013

Identifier: 27.11.1.3
Parent bin: Multi-process regulation > UPR (Unfolded Protein Response) signalling > IRE1-bZIP60 pathway
